Organism: Cnuella takakiae. Proteins placed by automatic annotation (unreviewed entries).

Sub-pathway: L-glutamate 5-semialdehyde from L-glutamate
Step 2 of 2: glutamate-5-semialdehyde dehydrogenase (EC 1.2.1.41). Genes: proA (SAMN05444008_10274, A0A1M4UX86)
  L-glutamate 5-semialdehyde + phosphate + NADP(+) = L-glutamyl 5-phosphate + NADPH + H(+) [RHEA:19541]

Sub-pathway: L-proline from L-glutamate 5-semialdehyde
Step 1 of 1: pyrroline-5-carboxylate reductase (EC 1.5.1.2). Genes: proC (SAMN05444008_106262, A0A1M5AHH4)
  L-proline + NAD(+) = (S)-1-pyrroline-5-carboxylate + NADH + 2 H(+) [RHEA:14105]
  L-proline + NADP(+) = (S)-1-pyrroline-5-carboxylate + NADPH + 2 H(+) [RHEA:14109]

Not placed at a step:
Other members. Genes: SAMN05444008_104124 (A0A1M4Y206)

Pathway: L-proline biosynthesis (amino-acid biosynthesis) in Cnuella takakiae.
